Organism: Flavobacterium omnivorum. Proteins placed by automatic annotation (unreviewed entries).

Sub-pathway: 1-deoxy-D-xylulose 5-phosphate from D-glyceraldehyde 3-phosphate and pyruvate
Step 1 of 1: 1-deoxy-D-xylulose-5-phosphate synthase (EC 2.2.1.7). Genes: dxs (SAMN04488062_101217, A0A1G7VWK7)
  D-glyceraldehyde 3-phosphate + pyruvate + H(+) = 1-deoxy-D-xylulose 5-phosphate + CO2 [RHEA:12605]

Pathway: 1-deoxy-D-xylulose 5-phosphate biosynthesis (metabolic intermediate biosynthesis) in Flavobacterium omnivorum.
